Organism: Cephaloticoccus primus. Proteins placed by automatic annotation (unreviewed entries).

Sub-pathway: deamido-NAD(+) from nicotinate D-ribonucleotide
Step 1 of 1: nicotinate-nucleotide adenylyltransferase (EC 2.7.7.18). Genes: nadD (AXK11_00885, A0A139SUJ2)
  nicotinate beta-D-ribonucleotide + ATP + H(+) = deamido-NAD(+) + diphosphate [RHEA:22860]

Sub-pathway: NAD(+) from deamido-NAD(+) (ammonia route)
Step 1 of 1: NAD(+) synthase (EC 6.3.1.5). Genes: AXK11_04695 (A0A139SNC9)
  deamido-NAD(+) + NH4(+) + ATP = AMP + diphosphate + NAD(+) + H(+) [RHEA:21188]

Sub-pathway: iminoaspartate from L-aspartate (oxidase route)
Step 1 of 1: L-aspartate oxidase (EC 1.4.3.16). Genes: AXK11_01270 (A0A139SU34)
  L-aspartate + O2 = iminosuccinate + H2O2 [RHEA:25876]

Not placed at a step:
Other members. Genes: AXK11_01280 (A0A139SU16)

Pathway: NAD(+) biosynthesis (cofactor biosynthesis) in Cephaloticoccus primus.
